Pyridoxal 5'-phosphate salvage in Motilibacter peucedani

Class: Cofactor metabolism. Proteins placed by automatic annotation (unreviewed entries).

Sub-pathway: pyridoxal 5'-phosphate from pyridoxine 5'-phosphate
Step 1 of 1: pyridoxal 5'-phosphate synthase (EC 1.4.3.5). Genes: pdxH (CLV35_3677, A0A420XKE3)
  pyridoxine 5'-phosphate + O2 = pyridoxal 5'-phosphate + H2O2 [RHEA:15149]
  pyridoxamine 5'-phosphate + O2 + H2O = pyridoxal 5'-phosphate + H2O2 + NH4(+) [RHEA:15817]
